XMP biosynthesis via de novo pathway in Pandoraea morbifera

Class: Purine metabolism. Proteins placed by automatic annotation (unreviewed entries).

Sub-pathway: XMP from IMP
Step 1 of 1: IMP dehydrogenase (EC 1.1.1.205). Genes: guaB (PMO31116_03483, A0A5E4WXH5)
  IMP + NAD(+) + H2O = XMP + NADH + H(+) [RHEA:11708]
